Roseitalea-porphyridii (paromita98/RECONSTRUCTION-OF-GENOME-SCALE-METABOLIC-MODEL): Entner-Doudoroff shunt
Organism: Roseitalea porphyridii
5 reactions and 2 genes.

- 6-Phospho-D-gluconate → H2O + 2-Keto-3-deoxy-6-phosphogluconate in the cytosol. 6-Phospho-D-gluconate hydro-lyase(2-dehydro-3-deoxy-6-phospho-D-gluconate-forming) (EC 4.2.1.12), encoded by NZ_CP036532_1_573580_571772.
- 2-Keto-3-deoxy-6-phosphogluconate ⇌ Pyruvate + Glyceraldehyde3-phosphate in the cytosol. 2-dehydro-3-deoxy-D-gluconate-6-phosphate D-glyceraldehyde-3-phosphate-lyase (EC 4.1.2.55, 4.1.2.14), no gene assigned.
- 2-Dehydro-3-deoxy-D-galactonate 6-phosphate ⇌ Pyruvate + Glyceraldehyde3-phosphate in the cytosol. 2-dehydro-3-deoxy-D-galactonate-6-phosphate D-glyceraldehyde-3-phosphate-lyase (pyruvate-forming) (EC 4.1.2.55, 4.1.2.14), no gene assigned.
- (2R)-2-hydroxy-4-oxopentanedioate ⇌ Pyruvate + Glyoxalate in the cytosol. D-4-Hydroxy-2-oxoglutarate glyoxylate-lyase (EC 4.1.1.112, 4.1.1.3, 7.2.4.2), encoded by NZ_CP036532_1_3471193_3473034.
- 6-Phospho-D-gluconate → H2O + 2-Dehydro-3-deoxy-D-galactonate 6-phosphate in the cytosol. 6-Phospho-D-gluconate hydro-lyase(2-dehydro-3-deoxy-6-phospho-D-gluconate-forming) (EC 4.2.1.12), encoded by NZ_CP036532_1_573580_571772.

Genes: NZ_CP036532_1_573580_571772, NZ_CP036532_1_3471193_3473034